Organism: Seongchinamella sediminis. Proteins placed by automatic annotation (unreviewed entries).

Member: glucose-6-phosphate isomerase (EC 5.3.1.9). Genes: pgi (DWB85_13380, A0A3L7DZ78)
  alpha-D-glucose 6-phosphate = beta-D-fructose 6-phosphate [RHEA:11816]
Member: triose-phosphate isomerase (EC 5.3.1.1). Genes: tpiA (DWB85_16560, A0A3L7DWK2)
  D-glyceraldehyde 3-phosphate = dihydroxyacetone phosphate [RHEA:18585]
Member: phosphoenolpyruvate carboxykinase (ATP) (EC 4.1.1.49). Genes: pckA (DWB85_15510, A0A3L7DX33)
  oxaloacetate + ATP = phosphoenolpyruvate + ADP + CO2 [RHEA:18617]

Pathway: gluconeogenesis (carbohydrate biosynthesis) in Seongchinamella sediminis.
